# Oropetium_20150105_15375 targets (part 1 of 2)

Organism: Oropetium thomaeum
Source: PlantRegMap
Method: promoter motif matches that lie in conserved elements or pass the FunTFBS conservation filter

Targets with a functional binding site (FunTFBS) (475):
Oropetium_20150105_01076, Oropetium_20150105_09901, Oropetium_20150105_25453, Oropetium_20150105_16242, Oropetium_20150105_25150, Oropetium_20150105_22383, Oropetium_20150105_18183, Oropetium_20150105_01546, Oropetium_20150105_23851, Oropetium_20150105_13229, Oropetium_20150105_08521, Oropetium_20150105_26761, Oropetium_20150105_06030, Oropetium_20150105_14169, Oropetium_20150105_02080, Oropetium_20150105_04146, Oropetium_20150105_04248, Oropetium_20150105_01057, Oropetium_20150105_00027, Oropetium_20150105_22581, Oropetium_20150105_16380, Oropetium_20150105_03855, Oropetium_20150105_06077, Oropetium_20150105_17843, Oropetium_20150105_08439,
Oropetium_20150105_06218, Oropetium_20150105_17353, Oropetium_20150105_09976, Oropetium_20150105_12803, Oropetium_20150105_04082, Oropetium_20150105_20065, Oropetium_20150105_09502, Oropetium_20150105_15431, Oropetium_20150105_11046, Oropetium_20150105_03083, Oropetium_20150105_25156, Oropetium_20150105_26397, Oropetium_20150105_11635, Oropetium_20150105_08479, Oropetium_20150105_12856, Oropetium_20150105_21896, Oropetium_20150105_21772, Oropetium_20150105_19529, Oropetium_20150105_22898, Oropetium_20150105_03569, Oropetium_20150105_07838, Oropetium_20150105_07715, Oropetium_20150105_02054, Oropetium_20150105_27413, Oropetium_20150105_15728,
Oropetium_20150105_04850, Oropetium_20150105_14044, Oropetium_20150105_10301, Oropetium_20150105_11756, Oropetium_20150105_05652, Oropetium_20150105_23392, Oropetium_20150105_11651, Oropetium_20150105_23092, Oropetium_20150105_24500, Oropetium_20150105_27390, Oropetium_20150105_12167, Oropetium_20150105_07699, Oropetium_20150105_09776, Oropetium_20150105_15679, Oropetium_20150105_17059, Oropetium_20150105_07954, Oropetium_20150105_13754, Oropetium_20150105_08069, Oropetium_20150105_27168, Oropetium_20150105_11047, Oropetium_20150105_20206, Oropetium_20150105_01828, Oropetium_20150105_25652, Oropetium_20150105_23991, Oropetium_20150105_09481,
Oropetium_20150105_11648, Oropetium_20150105_26325, Oropetium_20150105_11135, Oropetium_20150105_25240, Oropetium_20150105_28219, Oropetium_20150105_04228, Oropetium_20150105_01414, Oropetium_20150105_25231, Oropetium_20150105_24283, Oropetium_20150105_11923, Oropetium_20150105_06213, Oropetium_20150105_03106, Oropetium_20150105_00504, Oropetium_20150105_20845, Oropetium_20150105_11760, Oropetium_20150105_10199, Oropetium_20150105_27655, Oropetium_20150105_13296, Oropetium_20150105_10832, Oropetium_20150105_00343, Oropetium_20150105_00753, Oropetium_20150105_03299, Oropetium_20150105_20634, Oropetium_20150105_19901, Oropetium_20150105_26496,
Oropetium_20150105_05589, Oropetium_20150105_07642, Oropetium_20150105_07169, Oropetium_20150105_24596, Oropetium_20150105_27913, Oropetium_20150105_12926, Oropetium_20150105_27232, Oropetium_20150105_26646, Oropetium_20150105_15611, Oropetium_20150105_19739, Oropetium_20150105_27568, Oropetium_20150105_07574, Oropetium_20150105_25608, Oropetium_20150105_18034, Oropetium_20150105_01072, Oropetium_20150105_19950, Oropetium_20150105_17606, Oropetium_20150105_12699, Oropetium_20150105_05224, Oropetium_20150105_12305, Oropetium_20150105_04688, Oropetium_20150105_13015, Oropetium_20150105_20677, Oropetium_20150105_00178, Oropetium_20150105_05857,
Oropetium_20150105_18283, Oropetium_20150105_23567, Oropetium_20150105_04763, Oropetium_20150105_07909, Oropetium_20150105_14139, Oropetium_20150105_18287, Oropetium_20150105_21102, Oropetium_20150105_27824, Oropetium_20150105_02858, Oropetium_20150105_27813, Oropetium_20150105_10004, Oropetium_20150105_07484, Oropetium_20150105_03559, Oropetium_20150105_07561, Oropetium_20150105_28277, Oropetium_20150105_20462, Oropetium_20150105_02202, Oropetium_20150105_12296, Oropetium_20150105_10892, Oropetium_20150105_03838, Oropetium_20150105_27564, Oropetium_20150105_02214, Oropetium_20150105_07185, Oropetium_20150105_25084, Oropetium_20150105_23574,
Oropetium_20150105_02661, Oropetium_20150105_00637, Oropetium_20150105_16396, Oropetium_20150105_16978, Oropetium_20150105_22160, Oropetium_20150105_09484, Oropetium_20150105_16796, Oropetium_20150105_19252, Oropetium_20150105_13387, Oropetium_20150105_15429, Oropetium_20150105_07010, Oropetium_20150105_08289, Oropetium_20150105_20814, Oropetium_20150105_28124, Oropetium_20150105_14989, Oropetium_20150105_27585, Oropetium_20150105_17814, Oropetium_20150105_08496, Oropetium_20150105_11420, Oropetium_20150105_01663, Oropetium_20150105_14504, Oropetium_20150105_21371, Oropetium_20150105_00787, Oropetium_20150105_17727, Oropetium_20150105_09450,
Oropetium_20150105_23323, Oropetium_20150105_14498, Oropetium_20150105_15712, Oropetium_20150105_02102, Oropetium_20150105_06677, Oropetium_20150105_14872, Oropetium_20150105_20628, Oropetium_20150105_11646, Oropetium_20150105_11636, Oropetium_20150105_01480, Oropetium_20150105_00479, Oropetium_20150105_24011, Oropetium_20150105_05066, Oropetium_20150105_07705, Oropetium_20150105_05742, Oropetium_20150105_12463, Oropetium_20150105_27598, Oropetium_20150105_12983, Oropetium_20150105_14364, Oropetium_20150105_15317, Oropetium_20150105_12252, Oropetium_20150105_20084, Oropetium_20150105_18743, Oropetium_20150105_01411, Oropetium_20150105_01802,
Oropetium_20150105_05097, Oropetium_20150105_26013, Oropetium_20150105_05556, Oropetium_20150105_19564, Oropetium_20150105_04139, Oropetium_20150105_14516, Oropetium_20150105_10852, Oropetium_20150105_15805, Oropetium_20150105_09933, Oropetium_20150105_24705, Oropetium_20150105_18944, Oropetium_20150105_11932, Oropetium_20150105_13806, Oropetium_20150105_10678, Oropetium_20150105_06676, Oropetium_20150105_26063, Oropetium_20150105_19170, Oropetium_20150105_11286, Oropetium_20150105_16182, Oropetium_20150105_07082, Oropetium_20150105_12708, Oropetium_20150105_13352, Oropetium_20150105_05194, Oropetium_20150105_07208, Oropetium_20150105_13767,
Oropetium_20150105_09315, Oropetium_20150105_05781, Oropetium_20150105_18532, Oropetium_20150105_27387, Oropetium_20150105_08885, Oropetium_20150105_14740, Oropetium_20150105_17017, Oropetium_20150105_19977, Oropetium_20150105_15368, Oropetium_20150105_10137, Oropetium_20150105_12706, Oropetium_20150105_00722, Oropetium_20150105_18179, Oropetium_20150105_26664, Oropetium_20150105_20424, Oropetium_20150105_13494, Oropetium_20150105_10030, Oropetium_20150105_14889, Oropetium_20150105_11358, Oropetium_20150105_12707, Oropetium_20150105_04714, Oropetium_20150105_09396, Oropetium_20150105_16615, Oropetium_20150105_17183, Oropetium_20150105_11516,
Oropetium_20150105_20119, Oropetium_20150105_17645, Oropetium_20150105_06525, Oropetium_20150105_00794, Oropetium_20150105_10222, Oropetium_20150105_05510, Oropetium_20150105_27298, Oropetium_20150105_20846, Oropetium_20150105_19937, Oropetium_20150105_04832, Oropetium_20150105_13397, Oropetium_20150105_12967, Oropetium_20150105_20183, Oropetium_20150105_07130, Oropetium_20150105_25169, Oropetium_20150105_25558, Oropetium_20150105_16856, Oropetium_20150105_01415, Oropetium_20150105_12749, Oropetium_20150105_01259, Oropetium_20150105_03971, Oropetium_20150105_11609, Oropetium_20150105_01058, Oropetium_20150105_08604, Oropetium_20150105_01221,
Oropetium_20150105_18177, Oropetium_20150105_20304, Oropetium_20150105_19576, Oropetium_20150105_07358, Oropetium_20150105_21561, Oropetium_20150105_21921, Oropetium_20150105_15921, Oropetium_20150105_13663, Oropetium_20150105_27979, Oropetium_20150105_02394, Oropetium_20150105_17807, Oropetium_20150105_11759, Oropetium_20150105_06329, Oropetium_20150105_14140, Oropetium_20150105_17408, Oropetium_20150105_05098, Oropetium_20150105_04147, Oropetium_20150105_24446, Oropetium_20150105_17184, Oropetium_20150105_01843, Oropetium_20150105_01757, Oropetium_20150105_19396, Oropetium_20150105_17262, Oropetium_20150105_27513, Oropetium_20150105_08025,
Oropetium_20150105_25729, Oropetium_20150105_09046, Oropetium_20150105_18740, Oropetium_20150105_11002, Oropetium_20150105_09732, Oropetium_20150105_13987, Oropetium_20150105_24846, Oropetium_20150105_04762, Oropetium_20150105_25292, Oropetium_20150105_25631, Oropetium_20150105_00290, Oropetium_20150105_16035, Oropetium_20150105_26398, Oropetium_20150105_14162, Oropetium_20150105_22058, Oropetium_20150105_24948, Oropetium_20150105_09952, Oropetium_20150105_19713, Oropetium_20150105_02421, Oropetium_20150105_07240, Oropetium_20150105_24017, Oropetium_20150105_27117, Oropetium_20150105_06080, Oropetium_20150105_17852, Oropetium_20150105_22231,
Oropetium_20150105_19533, Oropetium_20150105_20277, Oropetium_20150105_14368, Oropetium_20150105_04492, Oropetium_20150105_05374, Oropetium_20150105_05673, Oropetium_20150105_24443, Oropetium_20150105_27241, Oropetium_20150105_27960, Oropetium_20150105_12187, Oropetium_20150105_23306, Oropetium_20150105_26581, Oropetium_20150105_23604, Oropetium_20150105_09275, Oropetium_20150105_04838, Oropetium_20150105_16770, Oropetium_20150105_16274, Oropetium_20150105_03615, Oropetium_20150105_26512, Oropetium_20150105_09465, Oropetium_20150105_23133, Oropetium_20150105_09653, Oropetium_20150105_17771, Oropetium_20150105_10391, Oropetium_20150105_18027,
Oropetium_20150105_11650, Oropetium_20150105_15668, Oropetium_20150105_26762, Oropetium_20150105_01354, Oropetium_20150105_14490, Oropetium_20150105_17887, Oropetium_20150105_25065, Oropetium_20150105_17768, Oropetium_20150105_26246, Oropetium_20150105_27318, Oropetium_20150105_09706, Oropetium_20150105_12766, Oropetium_20150105_06004, Oropetium_20150105_01730, Oropetium_20150105_00925, Oropetium_20150105_04556, Oropetium_20150105_28257, Oropetium_20150105_24442, Oropetium_20150105_05971, Oropetium_20150105_17003, Oropetium_20150105_24902, Oropetium_20150105_02855, Oropetium_20150105_27980, Oropetium_20150105_07420, Oropetium_20150105_18811,
Oropetium_20150105_28286, Oropetium_20150105_24755, Oropetium_20150105_22509, Oropetium_20150105_12486, Oropetium_20150105_23829, Oropetium_20150105_25871, Oropetium_20150105_21139, Oropetium_20150105_24907, Oropetium_20150105_02296, Oropetium_20150105_08873, Oropetium_20150105_28255, Oropetium_20150105_13780, Oropetium_20150105_26914, Oropetium_20150105_22921, Oropetium_20150105_20224, Oropetium_20150105_25727, Oropetium_20150105_27646, Oropetium_20150105_04690, Oropetium_20150105_12581, Oropetium_20150105_02715, Oropetium_20150105_17485, Oropetium_20150105_17753, Oropetium_20150105_03416, Oropetium_20150105_15996, Oropetium_20150105_06571,
Oropetium_20150105_04285, Oropetium_20150105_06110, Oropetium_20150105_12190, Oropetium_20150105_23614, Oropetium_20150105_13020, Oropetium_20150105_00625, Oropetium_20150105_17021, Oropetium_20150105_25266, Oropetium_20150105_27286, Oropetium_20150105_06770, Oropetium_20150105_16979, Oropetium_20150105_13493, Oropetium_20150105_04915, Oropetium_20150105_00093, Oropetium_20150105_14379, Oropetium_20150105_13688, Oropetium_20150105_19362, Oropetium_20150105_05350, Oropetium_20150105_01352, Oropetium_20150105_25714, Oropetium_20150105_27811, Oropetium_20150105_20986, Oropetium_20150105_04738, Oropetium_20150105_08056, Oropetium_20150105_14552,
Oropetium_20150105_22363, Oropetium_20150105_27830, Oropetium_20150105_07465, Oropetium_20150105_26209, Oropetium_20150105_18288, Oropetium_20150105_08330, Oropetium_20150105_04420, Oropetium_20150105_04279, Oropetium_20150105_12584, Oropetium_20150105_17454, Oropetium_20150105_23400, Oropetium_20150105_19878, Oropetium_20150105_23320, Oropetium_20150105_27053, Oropetium_20150105_12370, Oropetium_20150105_05972, Oropetium_20150105_10988, Oropetium_20150105_12978, Oropetium_20150105_22645, Oropetium_20150105_25889, Oropetium_20150105_17761, Oropetium_20150105_27240, Oropetium_20150105_27759, Oropetium_20150105_09800, Oropetium_20150105_02299,
Oropetium_20150105_07085, Oropetium_20150105_07302, Oropetium_20150105_19802, Oropetium_20150105_12345, Oropetium_20150105_24002, Oropetium_20150105_20187, Oropetium_20150105_05398, Oropetium_20150105_16636, Oropetium_20150105_13163, Oropetium_20150105_08129, Oropetium_20150105_21002, Oropetium_20150105_06880, Oropetium_20150105_25256, Oropetium_20150105_12069, Oropetium_20150105_22620, Oropetium_20150105_26673, Oropetium_20150105_13781, Oropetium_20150105_08753, Oropetium_20150105_13604, Oropetium_20150105_24961, Oropetium_20150105_21599, Oropetium_20150105_13090, Oropetium_20150105_16574, Oropetium_20150105_03841, Oropetium_20150105_13305

Targets with a motif in a conserved element (1503):
Oropetium_20150105_00003, Oropetium_20150105_00004, Oropetium_20150105_00007, Oropetium_20150105_00042, Oropetium_20150105_00058, Oropetium_20150105_00059, Oropetium_20150105_00068, Oropetium_20150105_00076, Oropetium_20150105_00083, Oropetium_20150105_00089, Oropetium_20150105_00113, Oropetium_20150105_00114, Oropetium_20150105_00117, Oropetium_20150105_00130, Oropetium_20150105_00157, Oropetium_20150105_00169, Oropetium_20150105_00183, Oropetium_20150105_00189, Oropetium_20150105_00219, Oropetium_20150105_00238, Oropetium_20150105_00247, Oropetium_20150105_00262, Oropetium_20150105_00266, Oropetium_20150105_00279, Oropetium_20150105_00304,
Oropetium_20150105_00320, Oropetium_20150105_00374, Oropetium_20150105_00455, Oropetium_20150105_00481, Oropetium_20150105_00497, Oropetium_20150105_00498, Oropetium_20150105_00530, Oropetium_20150105_00560, Oropetium_20150105_00571, Oropetium_20150105_00572, Oropetium_20150105_00607, Oropetium_20150105_00611, Oropetium_20150105_00617, Oropetium_20150105_00622, Oropetium_20150105_00673, Oropetium_20150105_00688, Oropetium_20150105_00698, Oropetium_20150105_00719, Oropetium_20150105_00730, Oropetium_20150105_00737, Oropetium_20150105_00749, Oropetium_20150105_00755, Oropetium_20150105_00773, Oropetium_20150105_00774, Oropetium_20150105_00781,
Oropetium_20150105_00791, Oropetium_20150105_00851, Oropetium_20150105_00858, Oropetium_20150105_00880, Oropetium_20150105_00887, Oropetium_20150105_00895, Oropetium_20150105_00899, Oropetium_20150105_00905, Oropetium_20150105_00950, Oropetium_20150105_00988, Oropetium_20150105_00990, Oropetium_20150105_01015, Oropetium_20150105_01016, Oropetium_20150105_01025, Oropetium_20150105_01027, Oropetium_20150105_01035, Oropetium_20150105_01040, Oropetium_20150105_01056, Oropetium_20150105_01065, Oropetium_20150105_01071, Oropetium_20150105_01074, Oropetium_20150105_01075, Oropetium_20150105_01078, Oropetium_20150105_01107, Oropetium_20150105_01125,
Oropetium_20150105_01206, Oropetium_20150105_01208, Oropetium_20150105_01220, Oropetium_20150105_01246, Oropetium_20150105_01247, Oropetium_20150105_01282, Oropetium_20150105_01291, Oropetium_20150105_01331, Oropetium_20150105_01339, Oropetium_20150105_01340, Oropetium_20150105_01349, Oropetium_20150105_01359, Oropetium_20150105_01361, Oropetium_20150105_01395, Oropetium_20150105_01397, Oropetium_20150105_01418, Oropetium_20150105_01465, Oropetium_20150105_01466, Oropetium_20150105_01467, Oropetium_20150105_01468, Oropetium_20150105_01469, Oropetium_20150105_01476, Oropetium_20150105_01485, Oropetium_20150105_01494, Oropetium_20150105_01562,
Oropetium_20150105_01565, Oropetium_20150105_01570, Oropetium_20150105_01593, Oropetium_20150105_01602, Oropetium_20150105_01618, Oropetium_20150105_01633, Oropetium_20150105_01698, Oropetium_20150105_01715, Oropetium_20150105_01743, Oropetium_20150105_01794, Oropetium_20150105_01831, Oropetium_20150105_01833, Oropetium_20150105_01859, Oropetium_20150105_01862, Oropetium_20150105_01866, Oropetium_20150105_01871, Oropetium_20150105_01909, Oropetium_20150105_01917, Oropetium_20150105_01926, Oropetium_20150105_01935, Oropetium_20150105_01944, Oropetium_20150105_01950, Oropetium_20150105_01966, Oropetium_20150105_01967, Oropetium_20150105_02002,
Oropetium_20150105_02007, Oropetium_20150105_02017, Oropetium_20150105_02038, Oropetium_20150105_02083, Oropetium_20150105_02087, Oropetium_20150105_02091, Oropetium_20150105_02115, Oropetium_20150105_02128, Oropetium_20150105_02148, Oropetium_20150105_02176, Oropetium_20150105_02182, Oropetium_20150105_02189, Oropetium_20150105_02217, Oropetium_20150105_02231, Oropetium_20150105_02349, Oropetium_20150105_02395, Oropetium_20150105_02418, Oropetium_20150105_02433, Oropetium_20150105_02468, Oropetium_20150105_02512, Oropetium_20150105_02517, Oropetium_20150105_02543, Oropetium_20150105_02549, Oropetium_20150105_02551, Oropetium_20150105_02564,
Oropetium_20150105_02585, Oropetium_20150105_02599, Oropetium_20150105_02635, Oropetium_20150105_02646, Oropetium_20150105_02660, Oropetium_20150105_02676, Oropetium_20150105_02684, Oropetium_20150105_02716, Oropetium_20150105_02731, Oropetium_20150105_02734, Oropetium_20150105_02753, Oropetium_20150105_02755, Oropetium_20150105_02816, Oropetium_20150105_02820, Oropetium_20150105_02828, Oropetium_20150105_02834, Oropetium_20150105_02849, Oropetium_20150105_02857, Oropetium_20150105_02869, Oropetium_20150105_02877, Oropetium_20150105_02879, Oropetium_20150105_02928, Oropetium_20150105_02959, Oropetium_20150105_02984, Oropetium_20150105_02989,
Oropetium_20150105_03028, Oropetium_20150105_03035, Oropetium_20150105_03063, Oropetium_20150105_03070, Oropetium_20150105_03085, Oropetium_20150105_03107, Oropetium_20150105_03116, Oropetium_20150105_03122, Oropetium_20150105_03126, Oropetium_20150105_03142, Oropetium_20150105_03152, Oropetium_20150105_03279, Oropetium_20150105_03325, Oropetium_20150105_03357, Oropetium_20150105_03381, Oropetium_20150105_03382, Oropetium_20150105_03385, Oropetium_20150105_03410, Oropetium_20150105_03414, Oropetium_20150105_03463, Oropetium_20150105_03539, Oropetium_20150105_03544, Oropetium_20150105_03584, Oropetium_20150105_03624, Oropetium_20150105_03651,
Oropetium_20150105_03652, Oropetium_20150105_03656, Oropetium_20150105_03662, Oropetium_20150105_03665, Oropetium_20150105_03666, Oropetium_20150105_03674, Oropetium_20150105_03681, Oropetium_20150105_03683, Oropetium_20150105_03694, Oropetium_20150105_03696, Oropetium_20150105_03698, Oropetium_20150105_03722, Oropetium_20150105_03769, Oropetium_20150105_03771, Oropetium_20150105_03772, Oropetium_20150105_03782, Oropetium_20150105_03839, Oropetium_20150105_03849, Oropetium_20150105_03856, Oropetium_20150105_03921, Oropetium_20150105_03923, Oropetium_20150105_03952, Oropetium_20150105_03988, Oropetium_20150105_04077, Oropetium_20150105_04096,
Oropetium_20150105_04103, Oropetium_20150105_04119, Oropetium_20150105_04153, Oropetium_20150105_04165, Oropetium_20150105_04174, Oropetium_20150105_04191, Oropetium_20150105_04202, Oropetium_20150105_04219, Oropetium_20150105_04220, Oropetium_20150105_04225, Oropetium_20150105_04232, Oropetium_20150105_04255, Oropetium_20150105_04261, Oropetium_20150105_04267, Oropetium_20150105_04269, Oropetium_20150105_04271, Oropetium_20150105_04281, Oropetium_20150105_04284, Oropetium_20150105_04299, Oropetium_20150105_04314, Oropetium_20150105_04333, Oropetium_20150105_04350, Oropetium_20150105_04393, Oropetium_20150105_04394, Oropetium_20150105_04403,
Oropetium_20150105_04445, Oropetium_20150105_04454, Oropetium_20150105_04469, Oropetium_20150105_04474, Oropetium_20150105_04481, Oropetium_20150105_04527, Oropetium_20150105_04537, Oropetium_20150105_04542, Oropetium_20150105_04557, Oropetium_20150105_04565, Oropetium_20150105_04570, Oropetium_20150105_04573, Oropetium_20150105_04583, Oropetium_20150105_04592, Oropetium_20150105_04631, Oropetium_20150105_04632, Oropetium_20150105_04645, Oropetium_20150105_04658, Oropetium_20150105_04659, Oropetium_20150105_04668, Oropetium_20150105_04669, Oropetium_20150105_04670, Oropetium_20150105_04674, Oropetium_20150105_04695, Oropetium_20150105_04700,
Oropetium_20150105_04709, Oropetium_20150105_04710, Oropetium_20150105_04749, Oropetium_20150105_04781, Oropetium_20150105_04804, Oropetium_20150105_04845, Oropetium_20150105_04885, Oropetium_20150105_04886, Oropetium_20150105_04919, Oropetium_20150105_04926, Oropetium_20150105_04936, Oropetium_20150105_04984, Oropetium_20150105_04999, Oropetium_20150105_05021, Oropetium_20150105_05069, Oropetium_20150105_05078, Oropetium_20150105_05087, Oropetium_20150105_05120, Oropetium_20150105_05128, Oropetium_20150105_05135, Oropetium_20150105_05154, Oropetium_20150105_05156, Oropetium_20150105_05161, Oropetium_20150105_05166, Oropetium_20150105_05182,
Oropetium_20150105_05191, Oropetium_20150105_05193, Oropetium_20150105_05195, Oropetium_20150105_05201, Oropetium_20150105_05207, Oropetium_20150105_05211, Oropetium_20150105_05227, Oropetium_20150105_05228, Oropetium_20150105_05238, Oropetium_20150105_05295, Oropetium_20150105_05320, Oropetium_20150105_05325, Oropetium_20150105_05403, Oropetium_20150105_05425, Oropetium_20150105_05427, Oropetium_20150105_05443, Oropetium_20150105_05451, Oropetium_20150105_05465, Oropetium_20150105_05466, Oropetium_20150105_05489, Oropetium_20150105_05522, Oropetium_20150105_05523, Oropetium_20150105_05607, Oropetium_20150105_05613, Oropetium_20150105_05660,
Oropetium_20150105_05678, Oropetium_20150105_05683, Oropetium_20150105_05688, Oropetium_20150105_05692, Oropetium_20150105_05698, Oropetium_20150105_05701, Oropetium_20150105_05703, Oropetium_20150105_05708, Oropetium_20150105_05768, Oropetium_20150105_05774, Oropetium_20150105_05777, Oropetium_20150105_05798, Oropetium_20150105_05809, Oropetium_20150105_05810, Oropetium_20150105_05823, Oropetium_20150105_05859, Oropetium_20150105_05876, Oropetium_20150105_05915, Oropetium_20150105_05916, Oropetium_20150105_05917, Oropetium_20150105_05936, Oropetium_20150105_05950, Oropetium_20150105_05951, Oropetium_20150105_05957, Oropetium_20150105_05963,
Oropetium_20150105_06008, Oropetium_20150105_06021, Oropetium_20150105_06024, Oropetium_20150105_06034, Oropetium_20150105_06035, Oropetium_20150105_06061, Oropetium_20150105_06068, Oropetium_20150105_06104, Oropetium_20150105_06136, Oropetium_20150105_06137, Oropetium_20150105_06207, Oropetium_20150105_06215, Oropetium_20150105_06242, Oropetium_20150105_06254, Oropetium_20150105_06301, Oropetium_20150105_06308, Oropetium_20150105_06314, Oropetium_20150105_06338, Oropetium_20150105_06363, Oropetium_20150105_06395, Oropetium_20150105_06396, Oropetium_20150105_06414, Oropetium_20150105_06430, Oropetium_20150105_06442, Oropetium_20150105_06472,
Oropetium_20150105_06520, Oropetium_20150105_06521, Oropetium_20150105_06523, Oropetium_20150105_06527, Oropetium_20150105_06530, Oropetium_20150105_06532, Oropetium_20150105_06543, Oropetium_20150105_06600, Oropetium_20150105_06602, Oropetium_20150105_06606, Oropetium_20150105_06610, Oropetium_20150105_06612, Oropetium_20150105_06698, Oropetium_20150105_06699, Oropetium_20150105_06704, Oropetium_20150105_06709, Oropetium_20150105_06838, Oropetium_20150105_06852, Oropetium_20150105_06890, Oropetium_20150105_06898, Oropetium_20150105_06904, Oropetium_20150105_06951, Oropetium_20150105_06956, Oropetium_20150105_06979, Oropetium_20150105_06986,
Oropetium_20150105_07040, Oropetium_20150105_07041, Oropetium_20150105_07055, Oropetium_20150105_07058, Oropetium_20150105_07086, Oropetium_20150105_07087, Oropetium_20150105_07102, Oropetium_20150105_07129, Oropetium_20150105_07139, Oropetium_20150105_07217, Oropetium_20150105_07229, Oropetium_20150105_07235, Oropetium_20150105_07254, Oropetium_20150105_07285, Oropetium_20150105_07301, Oropetium_20150105_07332, Oropetium_20150105_07348, Oropetium_20150105_07349, Oropetium_20150105_07363, Oropetium_20150105_07391, Oropetium_20150105_07399, Oropetium_20150105_07407, Oropetium_20150105_07419, Oropetium_20150105_07424, Oropetium_20150105_07429,
Oropetium_20150105_07430, Oropetium_20150105_07463, Oropetium_20150105_07475, Oropetium_20150105_07486, Oropetium_20150105_07497, Oropetium_20150105_07498, Oropetium_20150105_07520, Oropetium_20150105_07523, Oropetium_20150105_07568, Oropetium_20150105_07581, Oropetium_20150105_07592, Oropetium_20150105_07637, Oropetium_20150105_07685, Oropetium_20150105_07688, Oropetium_20150105_07697, Oropetium_20150105_07700, Oropetium_20150105_07706, Oropetium_20150105_07730, Oropetium_20150105_07732, Oropetium_20150105_07733, Oropetium_20150105_07755, Oropetium_20150105_07756, Oropetium_20150105_07759, Oropetium_20150105_07784, Oropetium_20150105_07796,
Oropetium_20150105_07802, Oropetium_20150105_07803, Oropetium_20150105_07832, Oropetium_20150105_07845, Oropetium_20150105_07849, Oropetium_20150105_07875, Oropetium_20150105_07882, Oropetium_20150105_07911, Oropetium_20150105_07932, Oropetium_20150105_07973, Oropetium_20150105_07974, Oropetium_20150105_07984, Oropetium_20150105_08005, Oropetium_20150105_08062, Oropetium_20150105_08079, Oropetium_20150105_08143, Oropetium_20150105_08160, Oropetium_20150105_08170, Oropetium_20150105_08195, Oropetium_20150105_08233, Oropetium_20150105_08247, Oropetium_20150105_08292, Oropetium_20150105_08314, Oropetium_20150105_08332, Oropetium_20150105_08344,
Oropetium_20150105_08346, Oropetium_20150105_08353, Oropetium_20150105_08412, Oropetium_20150105_08413, Oropetium_20150105_08419, Oropetium_20150105_08428, Oropetium_20150105_08504, Oropetium_20150105_08584, Oropetium_20150105_08590, Oropetium_20150105_08606, Oropetium_20150105_08615, Oropetium_20150105_08655, Oropetium_20150105_08685, Oropetium_20150105_08693, Oropetium_20150105_08717, Oropetium_20150105_08754, Oropetium_20150105_08755, Oropetium_20150105_08775, Oropetium_20150105_08792, Oropetium_20150105_08834, Oropetium_20150105_08890, Oropetium_20150105_08906, Oropetium_20150105_08926, Oropetium_20150105_08934, Oropetium_20150105_08956,
Oropetium_20150105_08967, Oropetium_20150105_08998, Oropetium_20150105_09009, Oropetium_20150105_09026, Oropetium_20150105_09053, Oropetium_20150105_09059, Oropetium_20150105_09063, Oropetium_20150105_09122, Oropetium_20150105_09126, Oropetium_20150105_09157, Oropetium_20150105_09216, Oropetium_20150105_09248, Oropetium_20150105_09253, Oropetium_20150105_09254, Oropetium_20150105_09258, Oropetium_20150105_09261, Oropetium_20150105_09264, Oropetium_20150105_09330, Oropetium_20150105_09347, Oropetium_20150105_09355, Oropetium_20150105_09367, Oropetium_20150105_09379, Oropetium_20150105_09449, Oropetium_20150105_09459, Oropetium_20150105_09477
